A KEGG organism pathway
Organism: Oerskovia sp. KBS0722 (Prokaryotes > Bacteria > Actinomycetota > Oerskovia)
Derived from the reference map by orthology, which does not show that the pathway is active here.

[Genes]
* FFI11_015250: N-acetylmuramoyl-L-alanine amidase [K01448; EC 3.5.1.28]
* FFI11_003810: peptidylprolyl isomerase [K03767; EC 5.2.1.8]

Name of this pathway: Cationic antimicrobial peptide (CAMP) resistance - Oerskovia sp. KBS0722
KEGG pathway oek01503
Class: Human Diseases > Drug resistance: antimicrobial
